Pathway: beta-Lactam resistance - Gordonia terrae
KEGG pathway gta01501
Organism: Gordonia terrae (Prokaryotes > Bacteria > Actinomycetota > Gordonia)
The steps and any description are KEGG's general ones. This genome's genes are matched to them by orthology.
Class: Human Diseases > Drug resistance: antimicrobial

## Interactions and regulation (reference wiring, genes placed by orthology)
Key: -> activation, -| inhibition, => induced expression, =| repressed expression, --- binding, -+- dissociation, ..> indirect effect, -/- lost interaction, ... state change.
BCM27_22970 [nagZ] -| BCM27_13990 [blaI] (indirect effect)
BCM27_13990 [blaI] =| BCM27_02090 [penP]
BCM27_02090 [penP] -| beta-Lactam antibiotics
beta-Lactam antibiotics -| BCM27_15480 [ftsI]
beta-Lactam antibiotics -> BCM27_13995 [blaR1]
BCM27_13995 [blaR1] -| BCM27_13990 [blaI]

## Genes
BCM27_22970: beta-glucosidase [K01207; EC 3.2.1.52]
BCM27_13995: Zn-dependent protease with chaperone function [K02172]
BCM27_13990: penicillinase repressor [K02171]
BCM27_02090: serine hydrolase [K17836; EC 3.5.2.6]
BCM27_15480: cell division protein FtsI [K03587; EC 3.4.16.4]

## Modules complete in this genome
beta-Lactam resistance, Bla system (M00627)
